# Secondary metabolism > terpenoids > methylerythritol phosphate (MEP) pathway > 4-hydroxy-3-methylbut-2-enyl diphosphate synthase

Organism: Sequoiadendron giganteum
Source: MapMan bin assignment (PLAZA 5.0)

Genes assigned to this bin (1):
- SEGI_29082

Identifier: 9.1.2.7
Parent bin: Secondary metabolism > terpenoids > methylerythritol phosphate (MEP) pathway
